Pathway: Biosynthesis of enediyne antibiotics - Deinococcus sp. AJ005
KEGG pathway dein01059
Organism: Deinococcus sp. AJ005 (Prokaryotes > Bacteria > Deinococcota > Deinococcus)
Genes are placed on KEGG's reference pathway by orthology. The organism may not use every step.
Class: Metabolism > Metabolism of terpenoids and polyketides

Enediyne natural products are potent antitumor antibiotics produced by a variety of Actinomycetes. Enediyne has a unique structure consisting of three building blocks: aromatic, sugar and enediyne core. The enediyne core contains two acetylenic groups conjugated to a double bond in a 9- or 10-membered ring, and it is synthesized by an iterative type I polyketide synthase and other tailoring proteins. The 10-membered enediyne such as calicheamicin also contains an allylic trisulfide group, which acts as a trigger for diradical formation. This diagram shows the biosynthesis of C-1027, maduropeptin, neocarzinostatin, kedarcidin and calicheamicin. Some aromatic moieties are synthesized via iterative type I polyketide synthases, and others are derived from chorismate and aromatic amino acids such as tyrosine and azatyrosine. Finally, the aromatic and sugar building blocks are attached to the enediyne core by acyltransferases, condensation enzymes and glucosyltransferases.

## Reactions
D-Mannose 1-phosphate <=> NDP-D-mannose (R11429). Catalysed by NDP-mannose synthase: DAAJ005_15220.
NDP-2-amino-4-oxo-2,6-dideoxy-D-galactose <=> NDP-2-amino-2,6-dideoxy-D-galactose (R11433). Catalysed by NDP-hexose 4-ketoreductase: DAAJ005_15225.
